Organism: Fusarium nygamai. Proteins placed by automatic annotation (unreviewed entries).

Member: thymidylate synthase (EC 2.1.1.45). Genes: FNYG_09044 (A0A2K0W5L3)
  dUMP + (6R)-5,10-methylene-5,6,7,8-tetrahydrofolate = 7,8-dihydrofolate + dTMP [RHEA:12104]

Pathway: dTTP biosynthesis (pyrimidine metabolism) in Fusarium nygamai.
